Pathway: Lipoic acid metabolism - Leptospira biflexa serovar Patoc Patoc 1 (Paris)
KEGG pathway lbi00785
Organism: Leptospira biflexa serovar Patoc Patoc 1 (Paris) (Prokaryotes > Bacteria > Spirochaetota > Leptospira)
Derived from the reference map by orthology, which does not show that the pathway is active here.
Class: Metabolism > Metabolism of cofactors and vitamins

Pyruvate oxidation, pyruvate => acetyl-CoA (module M00307, complete in this genome)
1. Pyruvate + Thiamin diphosphate => 2-(alpha-Hydroxyethyl)thiamine diphosphate. Pyruvate + Thiamin diphosphate <=> 2-(alpha-Hydroxyethyl)thiamine diphosphate + CO2 (R00014, EC 1.2.4.1). Catalysed by pyruvate dehydrogenase E1 component subunit alpha: acoA (LEPBI_I1559); pyruvate dehydrogenase E1 component subunit beta: acoB (LEPBI_I1558).
2. 2-(alpha-Hydroxyethyl)thiamine diphosphate + Enzyme N6-(lipoyl)lysine <=> [Dihydrolipoyllysine-residue acetyltransferase] S-acetyldihydrolipoyllysine + Thiamin diphosphate (R03270, EC 1.2.4.1). Catalysed by pyruvate dehydrogenase E1 component subunit alpha: acoA; pyruvate dehydrogenase E1 component subunit beta: acoB.
3. [Dihydrolipoyllysine-residue acetyltransferase] S-acetyldihydrolipoyllysine => Acetyl-CoA + Enzyme N6-(dihydrolipoyl)lysine. Acetyl-CoA + Enzyme N6-(dihydrolipoyl)lysine <=> CoA + [Dihydrolipoyllysine-residue acetyltransferase] S-acetyldihydrolipoyllysine (R02569, EC 2.3.1.12). Catalysed by pyruvate dehydrogenase E2 component (dihydrolipoyllysine-residue acetyltransferase): acoC (LEPBI_I1557).
- Alternative to steps 1-3: Pyruvate => Acetyl-CoA. Pyruvate + CoA + NAD+ <=> Acetyl-CoA + CO2 + NADH + H+ (R00209, EC 1.2.1.104). Catalysed by pyruvate dehydrogenase E1 component subunit alpha: acoA; pyruvate dehydrogenase E1 component subunit beta: acoB; dihydrolipoyl dehydrogenase: lpdA1 (LEPBI_I1057), lpdA3 (LEPBI_I2919); pyruvate dehydrogenase E2 component (dihydrolipoyllysine-residue acetyltransferase): acoC.
4. Enzyme N6-(dihydrolipoyl)lysine <=> Enzyme N6-(lipoyl)lysine. Enzyme N6-(dihydrolipoyl)lysine + NAD+ <=> Enzyme N6-(lipoyl)lysine + NADH + H+ (R07618, EC 1.8.1.4). Catalysed by dihydrolipoyl dehydrogenase: lpdA1, lpdA3.

Lipoic acid biosynthesis, plants and bacteria, octanoyl-ACP => dihydrolipoyl-E2/H (module M00881, complete in this genome)
1. Octanoyl-[acp] => [Lipoyl-carrier protein E2]-N6-octanoyl-L-lysine. Octanoyl-[acp] + Lipoyl-carrier protein E2 <=> [Lipoyl-carrier protein E2]-N6-octanoyl-L-lysine + Acyl-carrier protein (R12427, EC 2.3.1.181). Catalysed by lipoyl(octanoyl) transferase: lipB (LEPBI_I2294).
2. [Lipoyl-carrier protein E2]-N6-octanoyl-L-lysine => Enzyme N6-(dihydrolipoyl)lysine. [Lipoyl-carrier protein E2]-N6-octanoyl-L-lysine + [Fe-S] cluster scaffold protein carrying a [4Fe-4S]2+ cluster + 2 S-Adenosyl-L-methionine + 2 Reduced [2Fe-2S] ferredoxin + 8 H+ <=> Enzyme N6-(dihydrolipoyl)lysine + [Fe-S] cluster scaffold protein + 2 Hydrogen sulfide + 4 Fe2+ + 2 L-Methionine + 2 5'-Deoxyadenosine + 2 Oxidized [2Fe-2S] ferredoxin (R12423, EC 2.8.1.8). Catalysed by lipoyl synthase: lipA (LEPBI_I1462).
3. From the substrate of step 1: Octanoyl-[acp] => [Glycine cleavage system H]-N6-octanoyl-L-lysine. Octanoyl-[acp] + Glycine cleavage system H <=> [Glycine cleavage system H]-N6-octanoyl-L-lysine + Acyl-carrier protein (R12428, EC 2.3.1.181). Catalysed by lipoyl(octanoyl) transferase: lipB.
4. [Glycine cleavage system H]-N6-octanoyl-L-lysine => Dihydrolipoylprotein. [Glycine cleavage system H]-N6-octanoyl-L-lysine + [Fe-S] cluster scaffold protein carrying a [4Fe-4S]2+ cluster + 2 S-Adenosyl-L-methionine + 2 Reduced [2Fe-2S] ferredoxin + 8 H+ <=> Dihydrolipoylprotein + [Fe-S] cluster scaffold protein + 2 Hydrogen sulfide + 4 Fe2+ + 2 L-Methionine + 2 5'-Deoxyadenosine + 2 Oxidized [2Fe-2S] ferredoxin (R12424, EC 2.8.1.8). Catalysed by lipoyl synthase: lipA.

Glycine cleavage system (module M00621, complete in this genome)
1. Glycine + Lipoylprotein <=> [Protein]-S8-aminomethyldihydrolipoyllysine + CO2 (R03425, EC 1.4.4.2). Catalysed by glycine cleavage system P protein (glycine dehydrogenase): gcvP (LEPBI_I3190).
2. [Protein]-S8-aminomethyldihydrolipoyllysine + Tetrahydrofolate <=> Dihydrolipoylprotein + 5,10-Methylenetetrahydrofolate + Ammonia (R04125, EC 2.1.2.10). Catalysed by glycine cleavage system T protein (aminomethyltransferase): gcvT (LEPBI_I3188).
3. Dihydrolipoylprotein <=> Lipoylprotein. Dihydrolipoylprotein + NAD+ <=> Lipoylprotein + NADH + H+ (R03815, EC 1.8.1.4). Catalysed by dihydrolipoyl dehydrogenase: lpdA1, lpdA3.
4. From the substrate of step 2: Glycine + Tetrahydrofolate => Ammonia + 5,10-Methylenetetrahydrofolate. Glycine + Tetrahydrofolate + NAD+ <=> 5,10-Methylenetetrahydrofolate + Ammonia + CO2 + NADH + H+ (R01221, EC 1.4.1.27). Catalysed by glycine cleavage system P protein (glycine dehydrogenase): gcvP; dihydrolipoyl dehydrogenase: lpdA1, lpdA3; glycine cleavage system T protein (aminomethyltransferase): gcvT; glycine cleavage system H protein: gcvH (LEPBI_I3189).

Further reactions
- 2-Oxoglutarate + Thiamin diphosphate => 3-Carboxy-1-hydroxypropyl-ThPP. 2-Oxoglutarate + Thiamin diphosphate <=> 3-Carboxy-1-hydroxypropyl-ThPP + CO2 (R00621, EC 1.2.4.2). Catalysed by 2-oxoglutarate dehydrogenase E1 component: sucA (LEPBI_I1056).
- 3-Carboxy-1-hydroxypropyl-ThPP + Enzyme N6-(lipoyl)lysine <=> [Dihydrolipoyllysine-residue succinyltransferase] S-succinyldihydrolipoyllysine + Thiamin diphosphate (R03316, EC 1.2.4.2). Catalysed by 2-oxoglutarate dehydrogenase E1 component: sucA.
- [Dihydrolipoyllysine-residue succinyltransferase] S-glutaryldihydrolipoyllysine => Enzyme N6-(dihydrolipoyl)lysine + Glutaryl-CoA. Glutaryl-CoA + Enzyme N6-(dihydrolipoyl)lysine <=> CoA + [Dihydrolipoyllysine-residue succinyltransferase] S-glutaryldihydrolipoyllysine (R02571, EC 2.3.1.61). Catalysed by 2-oxoglutarate dehydrogenase E2 component (dihydrolipoamide succinyltransferase): sucB (LEPBI_I1058).
- [Dihydrolipoyllysine-residue succinyltransferase] S-succinyldihydrolipoyllysine => Succinyl-CoA + Enzyme N6-(dihydrolipoyl)lysine. Succinyl-CoA + Enzyme N6-(dihydrolipoyl)lysine <=> CoA + [Dihydrolipoyllysine-residue succinyltransferase] S-succinyldihydrolipoyllysine (R02570, EC 2.3.1.61). Catalysed by 2-oxoglutarate dehydrogenase E2 component (dihydrolipoamide succinyltransferase): sucB.
- (R)-Lipoate => Lipoyl-AMP. ATP + (R)-Lipoate <=> Diphosphate + Lipoyl-AMP (R07770, EC 6.3.1.20). Catalysed by lipoate---protein ligase: LEPBI_I1007.
- Octanoic acid => [Lipoyl-carrier protein E2]-N6-octanoyl-L-lysine. ATP + Octanoic acid + Lipoyl-carrier protein E2 <=> [Lipoyl-carrier protein E2]-N6-octanoyl-L-lysine + AMP + Diphosphate (R12429, EC 6.3.1.20). Catalysed by lipoate---protein ligase: LEPBI_I1007.
- (R)-Lipoate => Lipoylprotein. ATP + (R)-Lipoate + Glycine cleavage system H <=> Lipoylprotein + AMP + Diphosphate (R12433, EC 6.3.1.20). Catalysed by lipoate---protein ligase: LEPBI_I1007.
- Dihydrolipoate => Dihydrolipoyl-AMP. ATP + Dihydrolipoate <=> Dihydrolipoyl-AMP + Diphosphate (R12434). Catalysed by lipoate---protein ligase: LEPBI_I1007.
- (R)-Lipoate => Enzyme N6-(lipoyl)lysine. ATP + (R)-Lipoate + Lipoyl-carrier protein E2 <=> Enzyme N6-(lipoyl)lysine + AMP + Diphosphate (R12449, EC 6.3.1.20). Catalysed by lipoate---protein ligase: LEPBI_I1007.

Modules complete in this genome
- Glycine cleavage system (M00621)
- Pyruvate oxidation, pyruvate => acetyl-CoA (M00307)
- Lipoic acid biosynthesis, plants and bacteria, octanoyl-ACP => dihydrolipoyl-E2/H (M00881)
